A KEGG organism pathway
Organism: Thalassolituus oleivorans MIL-1 (Prokaryotes > Bacteria > other Gammaproteobacteria > Thalassolituus)
Derived from the reference map by orthology, which does not show that the pathway is active here.

[Reaction sequence 1 (genes listed for only part of it)]
1) UDP-N-acetyl-alpha-D-glucosamine => UDP-3-O-(3-hydroxytetradecanoyl)-N-acetylglucosamine. (3R)-3-Hydroxytetradecanoyl-[acyl-carrier protein] + UDP-N-acetyl-alpha-D-glucosamine <=> Acyl-carrier protein + UDP-3-O-(3-hydroxytetradecanoyl)-N-acetylglucosamine (R04567, EC 2.3.1.129). Catalysed by UDP-N-acetylglucosamine acyltransferase: lpxA (TOL_2434).
2) UDP-3-O-(3-hydroxytetradecanoyl)-N-acetylglucosamine => UDP-3-O-(3-hydroxytetradecanoyl)-D-glucosamine. UDP-3-O-(3-hydroxytetradecanoyl)-N-acetylglucosamine + H2O <=> UDP-3-O-(3-hydroxytetradecanoyl)-D-glucosamine + Acetate (R04587, EC 3.5.1.108). Catalysed by UDP-3-O-[3-hydroxymyristoyl] N-acetylglucosamine deacetylase: lpxC (TOL_0808).
3) UDP-3-O-(3-hydroxytetradecanoyl)-D-glucosamine => UDP-2,3-bis(3-hydroxytetradecanoyl)glucosamine. UDP-3-O-(3-hydroxytetradecanoyl)-D-glucosamine + (3R)-3-Hydroxytetradecanoyl-[acyl-carrier protein] <=> UDP-2,3-bis(3-hydroxytetradecanoyl)glucosamine + Acyl-carrier protein (R04550, EC 2.3.1.191). Catalysed by UDP-3-O-[3-hydroxymyristoyl] glucosamine N-acyltransferase: lpxD (TOL_2436).
4) UDP-2,3-bis(3-hydroxytetradecanoyl)glucosamine => Lipid X. UDP-2,3-bis(3-hydroxytetradecanoyl)glucosamine + H2O <=> UMP + Lipid X (R04549, EC 3.6.1.54). Catalysed by UDP-2,3-diacylglucosamine hydrolase: TOL_1873.
5) UDP-2,3-bis(3-hydroxytetradecanoyl)glucosamine + Lipid X => Lipid A disaccharide. UDP-2,3-bis(3-hydroxytetradecanoyl)glucosamine + Lipid X <=> UDP + Lipid A disaccharide (R04606, EC 2.4.1.182). Catalysed by lipid-A-disaccharide synthase: TOL_2433.
6) Lipid A disaccharide => 2,3,2'3'-Tetrakis(3-hydroxytetradecanoyl)-D-glucosaminyl-1,6-beta-D-glucosamine 1,4'-bisphosphate. ATP + Lipid A disaccharide <=> ADP + 2,3,2'3'-Tetrakis(3-hydroxytetradecanoyl)-D-glucosaminyl-1,6-beta-D-glucosamine 1,4'-bisphosphate (R04657, EC 2.7.1.130). Catalysed by tetraacyldisaccharide 4'-kinase: TOL_1877.
7) 2,3,2'3'-Tetrakis(3-hydroxytetradecanoyl)-D-glucosaminyl-1,6-beta-D-glucosamine 1,4'-bisphosphate => 3-Deoxy-D-manno-octulosonyl-lipid IV(A). 2,3,2'3'-Tetrakis(3-hydroxytetradecanoyl)-D-glucosaminyl-1,6-beta-D-glucosamine 1,4'-bisphosphate + CMP-3-deoxy-D-manno-octulosonate <=> 3-Deoxy-D-manno-octulosonyl-lipid IV(A) + CMP (R04658, EC 2.4.99.12). Catalysed by 3-deoxy-D-manno-octulosonic-acid transferase: TOL_0034.
8) 3-Deoxy-D-manno-octulosonyl-lipid IV(A) => KDO2-lipid IVA. 3-Deoxy-D-manno-octulosonyl-lipid IV(A) + CMP-3-deoxy-D-manno-octulosonate <=> KDO2-lipid IVA + CMP (R05074, EC 2.4.99.13). Catalysed by 3-deoxy-D-manno-octulosonic-acid transferase: TOL_0034.
9) KDO2-lipid IVA => Lauroyl-KDO2-lipid IV(A). Dodecanoyl-[acyl-carrier protein] + KDO2-lipid IVA <=> Lauroyl-KDO2-lipid IV(A) + Acyl-carrier protein (R05146, EC 2.3.1.241). Catalysed by Kdo2-lipid IVA lauroyltransferase/acyltransferase: TOL_0037, TOL_0131.
10) Lauroyl-KDO2-lipid IV(A) => KDO2-lipid A. Reaction R05075. No gene is listed for this step.

[Further reactions]
* Octadecanoyl-[acyl-carrier protein] + H. pylori KDO2-lipid IVA <=> Stearoyl-KDO2-lipid IVA + Acyl-carrier protein (R12193, EC 2.3.1.-). Catalysed by Kdo2-lipid IVA lauroyltransferase/acyltransferase: TOL_0037, TOL_0131.
* 3-Deoxy-D-manno-octulosonyl-lipid IV(A) + CMP-3-deoxy-D-manno-octulosonate <=> Di[3-deoxy-D-manno-octulosonyl]-lipid IV(A) + CMP (R06285, EC 2.4.99.13). Catalysed by 3-deoxy-D-manno-octulosonic-acid transferase: TOL_0034.

[Other genes on the map]
* TOL_1482: Lipopolysaccharide heptosyltransferase I [K02841; EC 2.4.99.23]
* TOL_0282: hypothetical protein [K19353; EC 2.7.8.-]

This pathway is Lipopolysaccharide biosynthesis - Thalassolituus oleivorans MIL-1.
KEGG pathway tol00540
Class: Metabolism > Glycan biosynthesis and metabolism
